Organism: Olea europaea

Inferred computationally, by protein orthology, from the curated rice pathway; names of forms and residue numbers follow that pathway's proteins.

Steps in order:

Step 1. CDP-DAG synthesis
CTP [cytosol] + PA [cytosol] -> CDP-DAG [endoplasmic reticulum membrane] + PPi [cytosol]
Catalysed by: Homologues of phosphatidate cytidylyltransferase [endoplasmic reticulum membrane], phosphatidate cytidylyltransferase activity (EC 2.7.7.41)
Where:
  PA = phosphatidate(2-)
  CDP-DAG = CDP-diacylglycerol(2-)
  Homologues of phosphatidate cytidylyltransferase = any of OE9A052403, OE9A119755, OE9A054998, OE9A035425, OE9A117015
Follows, from another pathway: Synthesis of phosphatidic acid
Next: step 2
Leads on, in another pathway, to: Synthesis of phosphatidylserine

Step 2. CDP-diacylglycerol+glycerol-3-phosphate-->phosphatidylglycerol phosphate+CMP
CDP-DAG [mitochondrial inner membrane] + G3P [mitochondrial matrix] -> CMP [mitochondrial matrix] + Phosphatidylglycerol phosphate [mitochondrial inner membrane]
Catalysed by: OE9A056817 [mitochondrial inner membrane], CDP-diacylglycerol-glycerol-3-phosphate 3-phosphatidyltransferase activity (EC 2.7.8.5)
Where:
  G3P = sn-glycerol 3-phosphate(2-)
  CMP = cytidine 5'-monophosphate(2-)
Next: step 3

Step 3. phosphatidylglycerol-phosphate+H2O-->phosphatidyl-glycerol+phosphate
H2O [mitochondrial matrix] + Phosphatidylglycerol phosphate [mitochondrial inner membrane] -> Pi [mitochondrial matrix] + L-1-phosphatidyl-glycerol [mitochondrial inner membrane]
Catalysed by: Homologues of Phosphatidylglycerophosphatase [mitochondrial matrix], phosphatidylglycerophosphatase activity (EC 3.1.3.27)
Where:
  L-1-phosphatidyl-glycerol = an L-1-phosphatidyl-glycerol
  Homologues of Phosphatidylglycerophosphatase = any of Phosphatidylglycerophosphatase (OE9A021897), Phosphatidylglycerophosphatase (OE9A096618), Phosphatidylglycerophosphatase (OE9A079860)
Next: step 4

Step 4. phosphatidyl-glycerol+CDP-diacylglycerol-->Cardiolipin+CMP
L-1-phosphatidyl-glycerol [mitochondrial inner membrane] + CDP-DAG [mitochondrial inner membrane] -> cardiolipin [mitochondrial inner membrane] + CMP [mitochondrial matrix]
Catalysed by: Homologues of cardiolipin synthase [mitochondrial inner membrane], cardiolipin synthase activity (EC 2.7.8)
Where:
  Homologues of cardiolipin synthase = any of OE9A037871, OE9A006928

Participating genes (11): OE9A006928, OE9A021897, OE9A035425, OE9A037871, OE9A052403, OE9A054998, OE9A056817, OE9A079860, OE9A096618, OE9A117015, OE9A119755

Name of the pathway: Cardiolipin biosynthesis
Plant Reactome R-OEU-1119260; GO: cardiolipin biosynthetic process (GO:0032049)

Part of: Fatty acid and lipid metabolism